Steroid hormone biosynthesis in unclassified Lachnoclostridium (metagenomic species pangenome msp_0402)
Subsystem of Gut microbiome atlas model msp_0402, a genome-scale metabolic model of unclassified Lachnoclostridium (metagenomic species pangenome msp_0402). It holds 4 reactions.
The model file names no subsystems; reactions are grouped by the subsystem or pathway that their identifiers have in BiGG, VMH, KEGG or MetaCyc, so a group may be only a fragment of its pathway.

1. 3beta-Hydroxyandrost-5-en-17-one 3-sulfate sulfohydrolase (rxn02444), EC 3.1.6.2
   H2O + Dehydroepiandrosterone sulfate => Sulfate + H+ + DHA  (cytosol)

2. Cholesterol-sulfate sulfohydrolase (rxn14180), EC 3.1.6.2
   Sulfate + Cholesterol <=> H2O + Cholesterol sulfate  (cytosol)

3. Pregnenolone-sulfate sulfohydrolase (rxn14238), EC 3.1.6.2
   Sulfate + Pregnenolone <=> H2O + Pregnenolone sulfate  (cytosol)

4. Estrone 3-sulfate sulfohydrolase (rxn02798), EC 3.1.6.1
   H2O + Estrone 3-sulfate => Sulfate + H+ + Estrone  (cytosol)